One subsystem of EMBL GEMs Chitinophaga jiangningensis DSM 27406, a genome-scale metabolic model of Chitinophaga jiangningensis DSM 27406: 5 reactions and 3 genes.
The model file names no subsystems; reactions are grouped by the subsystem or pathway that their identifiers have in BiGG, VMH, KEGG or MetaCyc, so a group may be only a fragment of its pathway.

1. Nicotinate-mononucleotide adenylyltransferase, EC 6.3.5.1
   ATP + Deamino-NAD+ + L-Glutamine + H2O => AMP + L-Glutamate + H+ + NAD+ + Diphosphate  (cytosol)
   Genes: WP_073078320.1

2. Purine nucleoside phosphorylase, EC 2.4.2.1
   Phosphate + N Ribosylnicotinamide C11H15N2O5 <=> H+ + Nicotinamide + Alpha-D-Ribose 1-phosphate  (cytosol)
   Genes: WP_073077160.1

3. NMN synthetase, EC 2.4.2.12
   H+ + Nicotinamide + 5-Phospho-alpha-D-ribose 1-diphosphate => NMN + Diphosphate  (cytosol)
   Genes: WP_073082267.1

4. Nucleotide phosphatase, EC 2.4.2.1
   H+ + Nicotinate + Alpha-D-Ribose 1-phosphate => Phosphate + Nicotinate D-ribonucleoside  (cytosol)
   Genes: WP_073077160.1

5. Nicotinate D-ribonucleotide synthase (ATP), EC 2.7.1.173
   ATP + Nicotinate D-ribonucleoside => ADP + H+ + Nicotinate D-ribonucleotide  (cytosol)

Subsystem: NAD Metabolism